Organism: Vicingus serpentipes. Proteins placed by automatic annotation (unreviewed entries).

Other members. Genes: FRY74_09950 (A0A5C6RS30), FRY74_08245 (A0A5C6RT15)

Pathway: alginate biosynthesis (glycan biosynthesis) in Vicingus serpentipes.
